Organism: Corynebacterium lizhenjunii. Proteins placed by automatic annotation (unreviewed entries).

Sub-pathway: XMP from IMP
Step 1 of 1: IMP dehydrogenase (EC 1.1.1.205). Genes: guaB (G7Y31_02600, A0A7T0PBN5)
  IMP + NAD(+) + H2O = XMP + NADH + H(+) [RHEA:11708]

Pathway: XMP biosynthesis via de novo pathway (purine metabolism) in Corynebacterium lizhenjunii.
